Organism: Trochodendron aralioides
Source: MapMan bin assignment (PLAZA 5.0)

Genes assigned to this bin (5):
TAR413G0003, TAR624G0449, TAR626G0110, TAR626G1144, TAR636G0968

MapMan bin: Phytohormone action > abscisic acid > perception and signalling > receptor activities > cytoplasm-localized receptor complex > regulatory phosphatase component
Identifier: 11.1.2.1.1.2
Parent bin: Phytohormone action > abscisic acid > perception and signalling > receptor activities > cytoplasm-localized receptor complex
